Riboflavin biosynthesis in Leptospira wolbachii serovar Codice str. CDC

Class: Cofactor biosynthesis. Proteins placed by automatic annotation (unreviewed entries).

Sub-pathway: 2-hydroxy-3-oxobutyl phosphate from D-ribulose 5-phosphate
Step 1 of 1: 3,4-dihydroxy-2-butanone-4-phosphate synthase (EC 4.1.99.12); GTP cyclohydrolase II (EC 3.5.4.25). Genes: ribB ribA (LEP1GSC195_1902, R9A1M6)
  D-ribulose 5-phosphate = (2S)-2-hydroxy-3-oxobutyl phosphate + formate + H(+) [RHEA:18457]
  GTP + 4 H2O = 2,5-diamino-6-hydroxy-4-(5-phosphoribosylamino)-pyrimidine + formate + 2 phosphate + 3 H(+) [RHEA:23704]

Sub-pathway: riboflavin from 2-hydroxy-3-oxobutyl phosphate and 5-amino-6-(D-ribitylamino)uracil
Step 1 of 2: 6,7-dimethyl-8-ribityllumazine synthase (EC 2.5.1.78). Genes: ribH (LEP1GSC195_0965, R9A790)
  (2S)-2-hydroxy-3-oxobutyl phosphate + 5-amino-6-(D-ribitylamino)uracil = 6,7-dimethyl-8-(1-D-ribityl)lumazine + phosphate + 2 H2O + H(+) [RHEA:26152]

Not placed at a step:
Other members. Genes: LEP1GSC195_1905 (R9A5D5)
